Trehalose biosynthesis in Gluconacetobacter tumulisoli

Class: Glycan biosynthesis. Proteins placed by automatic annotation (unreviewed entries).

Member: trehalose-phosphatase (EC 3.1.3.12). Genes: otsB (HLH28_14140, A0A7W4K9C3)
  alpha,alpha-trehalose 6-phosphate + H2O = alpha,alpha-trehalose + phosphate [RHEA:23420]
Other members. Genes: treZ (HLH28_07855, A0A7W4K6W7)
